L-arginine degradation VI (arginase 2 pathway) in Fistulifera solaris
Subsystem of 16bestgem Fistulifera solaris, a genome-scale metabolic model of Fistulifera solaris. It holds 4 reactions and 25 genes.

1. arginase
   H2O + L-arginine <=> urea + L-ornithine  (cytosol)
   Genes: (FisN_18Hu239) or (FisN_3Hh132 and FisN_3Lh132) or (FisN_1Lh406 and FisN_1Hh406) or (FisN_19Hh142 and FisN_19Lh142) or (FisN_22Lh038 and FisN_22Hh038) or (FisN_19Hh228 and FisN_19Lh228) or (FisN_11Hh171 and FisN_11Lh171)

2. Ornithine--oxo-glutarate aminotransferase
   L-ornithine + 2-oxoglutarate <=> L-glutamate + L-glutamate-5-semialdehyde  (cytosol)
   Genes: (FisN_19Hh321 and FisN_19Lh321) or (FisN_UnNu107 and FisN_5Hu271)

3. L-glutamate 5-semialdehyde dehydratase (spontaneous)
   H+ + H2O + (S)-1-pyrroline-5-carboxylate <=> L-glutamate-5-semialdehyde  (cytosol)

4. pyrroline-5-carboxylate reductase
   (S)-1-pyrroline-5-carboxylate + NAD(P)H + 2 H+ => L-proline + NAD(P)+  (cytosol)
   Genes: (FisN_1Hh469 and FisN_13Hh352 and FisN_13Lh352 and FisN_1Lh469) or (FisN_22Hh029 and FisN_22Lh029) or (FisN_1Hh469 and FisN_1Lh469) or (FisN_13Hh352 and FisN_13Lh352) or (FisN_8Hh162 and FisN_8Lh162)

Genes: FisN_18Hu239, FisN_3Hh132, FisN_3Lh132, FisN_1Lh406, FisN_1Hh406, FisN_19Hh142, FisN_19Lh142, FisN_22Lh038, FisN_22Hh038, FisN_19Hh228, FisN_19Lh228, FisN_11Hh171, FisN_11Lh171, FisN_19Hh321, FisN_19Lh321, FisN_UnNu107, FisN_5Hu271, FisN_1Hh469, FisN_13Hh352, FisN_13Lh352, FisN_1Lh469, FisN_22Hh029, FisN_22Lh029, FisN_8Hh162, FisN_8Lh162